Organism: Actinidia chinensis
Source: MapMan bin assignment (PLAZA 5.0)

Genes assigned to this bin (2):
- Actinidia18705
- Actinidia34306

MapMan bin: Cellular respiration > oxidative phosphorylation > NADH dehydrogenase complex > non-core modules > component NduFS6
Identifier: 2.4.1.4.5
Parent bin: Cellular respiration > oxidative phosphorylation > NADH dehydrogenase complex > non-core modules
